Cofactor and Prosthetic Group Biosynthesis in Algoriphagus ratkowskyi DSM 22686
Subsystem of EMBL GEMs Algoriphagus ratkowskyi DSM 22686, a genome-scale metabolic model of Algoriphagus ratkowskyi DSM 22686. It holds 110 reactions and 97 genes.
The model file names no subsystems; reactions are grouped by the subsystem or pathway that their identifiers have in BiGG, VMH, KEGG or MetaCyc, so a group may be only a fragment of its pathway.

1. 4-amino-4-deoxychorismate synthase (ADCS), EC 2.6.1.85
   Chorismate + L-Glutamine => 4-amino-4-deoxychorismate + L-Glutamate  (cytosol)
   Genes: WP_086503391.1 or (WP_086502043.1 and WP_086503391.1)

2. 4-aminobenzoate synthase (ADCL), EC 4.1.3.38
   4-amino-4-deoxychorismate => 4-Aminobenzoate + H+ + Pyruvate  (cytosol)
   Genes: WP_086500522.1 or WP_086501553.1 or WP_086503391.1

3. Dihydropteroate synthase (DHPS2), EC 2.5.1.15
   4-Aminobenzoate + 6-hydroxymethyl-dihydropterin pyrophosphate => Dihydropteroate + Diphosphate  (cytosol)
   Genes: WP_086498020.1

4. Dihydrofolate synthase (DHFS), EC 6.3.2.17
   ATP + Dihydropteroate + L-Glutamate => ADP + 7,8-Dihydrofolate + H+ + Phosphate  (cytosol)
   Genes: WP_086498020.1

5. Dihydrofolate reductase (DHFR), EC 1.5.1.3
   7,8-Dihydrofolate + H+ + NADPH <=> NADP+ + 5,6,7,8-Tetrahydrofolate  (cytosol)
   Genes: WP_086502255.1

6. 1-deoxy-D-xylulose 5-phosphate synthase (DXPS), EC 2.2.1.7
   Glyceraldehyde 3-phosphate + H+ + Pyruvate => CO2 + 1-deoxy-D-xylulose 5-phosphate  (cytosol)
   Genes: WP_086500824.1

7. 1-deoxy-D-xylulose reductoisomerase (DXPRIi), EC 1.1.1.267
   1-deoxy-D-xylulose 5-phosphate + H+ + NADPH => 2-C-methyl-D-erythritol 4-phosphate + NADP+  (cytosol)
   Genes: WP_086501071.1

8. 2-C-methyl-D-erythritol 4-phosphate cytidylyltransferase (MEPCT), EC 2.7.7.60
   2-C-methyl-D-erythritol 4-phosphate + CTP + H+ => 4-(cytidine 5'-diphospho)-2-C-methyl-D-erythritol + Diphosphate  (cytosol)
   Genes: WP_086497715.1

9. 4-(cytidine 5'-diphospho)-2-C-methyl-D-erythritol kinase (CDPMEK), EC 2.7.1.148
   4-(cytidine 5'-diphospho)-2-C-methyl-D-erythritol + ATP => 2-phospho-4-(cytidine 5'-diphospho)-2-C-methyl-D-erythritol + ADP + H+  (cytosol)
   Genes: WP_086499048.1

10. 2-C-methyl-D-erythritol 2,4-cyclodiphosphate synthase (MECDPS), EC 4.6.1.12
   2-phospho-4-(cytidine 5'-diphospho)-2-C-methyl-D-erythritol => 2-C-methyl-D-erythritol 2,4-cyclodiphosphate + CMP  (cytosol)
   Genes: WP_086501984.1

11. Pyridoxine 5'-phosphate synthase (PDX5PS)
   1-deoxy-D-xylulose 5-phosphate + NAD+ + O-Phospho-4-hydroxy-L-threonine => CO2 + H+ + 2 H2O + NADH + Pyridoxine 5'-phosphate + Phosphate  (cytosol)
   Genes: WP_086502236.1 or (WP_086502040.1 and WP_086502236.1)

12. Pyridoxine 5'-phosphate oxidase (PDX5POi), EC 1.4.3.5
   O2 + Pyridoxine 5'-phosphate => Hydrogen peroxide + Pyridoxal 5'-phosphate  (cytosol)
   Genes: WP_086501548.1

13. D-alanine transaminase (ALATA_D2)
   D-Alanine + Pyridoxal 5'-phosphate => Pyridoxamine 5'-phosphate + Pyruvate  (cytosol)
   Genes: WP_086499748.1

14. Hypothetical enyme (HYPOE), EC 3.1.3.74
   H2O + Pyridoxamine 5'-phosphate => Phosphate + Pyridoxamine  (cytosol)

15. Pyridoxamine 5'-phosphate oxidase (PYAM5PO), EC 1.4.3.5
   H2O + O2 + Pyridoxamine 5'-phosphate => Hydrogen peroxide + Ammonium + Pyridoxal 5'-phosphate  (cytosol)
   Genes: WP_086501548.1

16. Alanine transaminase (ALATA_L2)
   L-Alanine + Pyridoxal 5'-phosphate => Pyridoxamine 5'-phosphate + Pyruvate  (cytosol)
   Genes: WP_086499748.1

17. Pyridoxal 5-phosphate phosphatase (PYDXPP), EC 3.1.3.74
   H2O + Pyridoxal 5'-phosphate => Phosphate + Pyridoxal  (cytosol)
   Genes: WP_086500019.1

18. Pyridoxal kinase (PYDXK), EC 2.7.1.35
   ATP + Pyridoxal => ADP + H+ + Pyridoxal 5'-phosphate  (cytosol)

19. Pyridoxine 5-phosphate phosphatase (PDXPP), EC 3.1.3.74
   H2O + Pyridoxine 5'-phosphate => Phosphate + Pyridoxine  (cytosol)
   Genes: WP_086500019.1

20. Gamma-glutamylcysteine synthetase (GLUCYS), EC 6.3.2.2
   ATP + L-Cysteine + L-Glutamate => ADP + Gamma-L-Glutamyl-L-cysteine + H+ + Phosphate  (cytosol)

21. Glutathione synthetase (GTHS), EC 6.3.2.3
   ATP + Gamma-L-Glutamyl-L-cysteine + Glycine => ADP + Reduced glutathione + H+ + Phosphate  (cytosol)
   Genes: WP_086497781.1

22. Glutathione oxidoreductase (GTHOr), EC 1.8.1.7
   Oxidized glutathione + H+ + NADPH <=> 2 Reduced glutathione + NADP+  (cytosol)
   Genes: WP_086501481.1

23. Glutamyl-tRNA synthetase (GLUTRS), EC 6.1.1.24
   ATP + L-Glutamate + TRNA (Glu) => AMP + L-Glutamyl-tRNA(Glu) + Diphosphate  (cytosol)
   Genes: WP_086502054.1 or WP_086502340.1

24. Glutamyl-tRNA reductase (GLUTRR), EC 1.2.1.70
   L-Glutamyl-tRNA(Glu) + H+ + NADPH => L-Glutamate 1-semialdehyde + NADP+ + TRNA (Glu)  (cytosol)
   Genes: WP_086498039.1

25. Glutamate-1-semialdehyde aminotransferase (G1SAT), EC 5.4.3.8
   L-Glutamate 1-semialdehyde <=> 5-Amino-4-oxopentanoate  (cytosol)
   Genes: WP_086498002.1

26. Porphobilinogen synthase (PPBNGS), EC 4.2.1.24
   2 5-Amino-4-oxopentanoate => H+ + 2 H2O + Porphobilinogen  (cytosol)
   Genes: WP_086502842.1

27. Hydroxymethylbilane synthase (HMBS), EC 4.3.1.8
   H2O + 4 Porphobilinogen => Hydroxymethylbilane + 4 Ammonium  (cytosol)
   Genes: WP_086502866.1

28. Uroporphyrinogen-III synthase (UPP3S), EC 4.2.1.75
   Hydroxymethylbilane => H2O + Uroporphyrinogen III  (cytosol)
   Genes: WP_086499316.1

29. Uroporphyrinogen methyltransferase (UPP3MT), EC 2.1.1.107
   2 S-Adenosyl-L-methionine + Uroporphyrinogen III => 2 S-Adenosyl-L-homocysteine + Dihydrosirohydrochlorin + H+  (cytosol)
   Genes: WP_086499631.1 or WP_086499634.1

30. Sirohydrochlorin dehydrogenase (NAD) (SHCHD2), EC 1.3.1.76
   Dihydrosirohydrochlorin + NAD+ => H+ + NADH + Sirohydrochlorin  (cytosol)
   Genes: WP_086499631.1 or WP_086499634.1

31. Sirohydrochlorin ferrochelatase (SHCHF), EC 4.99.1.4
   Fe2+ + Sirohydrochlorin => 3 H+ + Siroheme  (cytosol)
   Genes: WP_086499631.1 or WP_086499634.1

32. Uroporphyrinogen decarboxylase (uroporphyrinogen III) (UPPDC1), EC 4.1.1.37
   4 H+ + Uroporphyrinogen III => 4 CO2 + Coproporphyrinogen III  (cytosol)
   Genes: WP_086502848.1

33. Coproporphyrinogen oxidase (O2 required) (CPPPGO), EC 1.3.3.3
   Coproporphyrinogen III + 2 H+ + O2 => 2 CO2 + 2 H2O + Protoporphyrinogen IX  (cytosol)
   Genes: WP_086498424.1 or WP_086499895.1

34. Protoporphyrinogen oxidase (aerobic) (PPPGO), EC 1.3.3.4
   1.5 O2 + Protoporphyrinogen IX => 3 H2O + Protoporphyrin  (cytosol)
   Genes: WP_086500898.1 or WP_086503164.1

35. Ferrochelatase (FCLT), EC 4.99.1.1
   Fe2+ + Protoporphyrin => 2 H+ + Protoheme  (cytosol)
   Genes: WP_086499256.1

36. Heme O synthase (HEMEOS), EC 2.5.1.-
   Farnesyl diphosphate + H2O + Protoheme => Heme O + Diphosphate  (cytosol)
   Genes: WP_086501675.1

37. Oxygen Independent coproporphyrinogen-III oxidase (CPPPGO2), EC 1.3.99.22
   2 S-Adenosyl-L-methionine + Coproporphyrinogen III => 2 CO2 + 2 5'-Deoxyadenosine + 2 L-Methionine + Protoporphyrinogen IX  (cytosol)
   Genes: WP_086502967.1

38. 5'-deoxyadenosine nuclosidase (5DOAN)
   5'-Deoxyadenosine + H2O => 5'-deoxyribose + Adenine  (cytosol)

39. O-Phospho-4-hydroxy-L-threonine:2-oxoglutarate aminotransferase (OHPBAT), EC 2.6.1.52
   L-Glutamate + 2-Oxo-3-hydroxy-4-phosphobutanoate <=> 2-Oxoglutarate + O-Phospho-4-hydroxy-L-threonine  (cytosol)

40. 4-Hydroxy-L-threonine synthase (4HTHRS), EC 4.2.3.1
   H2O + O-Phospho-4-hydroxy-L-threonine => 4-Hydroxy-L-threonine + Phosphate  (cytosol)
   Genes: WP_086500663.1

41. 4-Hydroxy-L-threonine kinase (4HTHRK), EC 2.7.1
   4-Hydroxy-L-threonine + ATP => ADP + H+ + O-Phospho-4-hydroxy-L-threonine  (cytosol)

42. Aspartate 1-decarboxylase (ASP1DC), EC 4.1.1.15
   L-Aspartate + H+ => Beta-Alanine + CO2  (cytosol)
   Genes: WP_086500942.1 or WP_086502457.1

43. Pantothenate synthase (PANTS), EC 6.3.2.1
   Beta-Alanine + ATP + (R)-Pantoate => AMP + H+ + (R)-Pantothenate + Diphosphate  (cytosol)
   Genes: WP_086500941.1

44. Pantothenate kinase (PNTK), EC 2.7.1.33
   ATP + (R)-Pantothenate => D-4'-Phosphopantothenate + ADP + H+  (cytosol)
   Genes: WP_086499774.1 or WP_086500904.1 or WP_086502140.1

45. Phosphopantothenate-cysteine ligase (PPNCL2), EC 6.3.2.5
   D-4'-Phosphopantothenate + CTP + L-Cysteine => N-((R)-4-Phosphopantothenoyl)-L-cysteine + CMP + H+ + Diphosphate  (cytosol)
   Genes: WP_086503044.1

46. Phosphopantothenoylcysteine decarboxylase (PPCDC), EC 4.1.1.36
   N-((R)-4-Phosphopantothenoyl)-L-cysteine + H+ => CO2 + Pantetheine 4'-phosphate  (cytosol)
   Genes: WP_086503044.1

47. Pantetheine-phosphate adenylyltransferase (PTPATi), EC 2.7.7.3
   ATP + H+ + Pantetheine 4'-phosphate => Dephospho-CoA + Diphosphate  (cytosol)
   Genes: WP_086503382.1

48. Dephospho-CoA kinase (DPCOAK), EC 2.7.1.24
   ATP + Dephospho-CoA => ADP + CoA + H+  (cytosol)
   Genes: WP_086499348.1

49. L-aspartate oxidase (ASPO6), EC 1.4.3.16
   L-Aspartate + O2 => H+ + Hydrogen peroxide + Iminoaspartate  (cytosol)

50. Quinolinate synthase (QULNS), EC 2.5.1.72
   Dihydroxyacetone phosphate + Iminoaspartate => 2 H2O + Phosphate + Quinolinate  (cytosol)

51. Nicotinate-nucleotide diphosphorylase (carboxylating) (NNDPR), EC 2.4.2.19
   2 H+ + 5-Phospho-alpha-D-ribose 1-diphosphate + Quinolinate => CO2 + Nicotinate D-ribonucleotide + Diphosphate  (cytosol)
   Genes: WP_086499830.1

52. Cyclic pyranopterin monophosphate synthase (CPMPS), EC 4.1.99.18
   GTP + H2O => Cyclic pyranopterin monophosphate + Diphosphate  (cytosol)
   Genes: WP_086502182.1 and WP_086502183.1

53. Molybdopterin synthase (MPTS)
   Cyclic pyranopterin monophosphate + Cu2+ + 2 MoaD Protein with thiocarboxylate => 5 H+ + 2 MoaD Protein with carboxylate + Molybdopterin  (cytosol)

54. Molybdopterin synthase sulfurylase (MPTSS)
   ATP + H+ + MoaD Protein with carboxylate => MoaD Protein with bound AMP + Diphosphate  (cytosol)
   Genes: WP_086502180.1

55. MoaD sulfuration (nadh, assumed) (MOADSUx)
   IscS with bound sulfur + MoaD Protein with bound AMP + NADH => AMP + IscS sulfur acceptor protein + MoaD Protein with thiocarboxylate + NAD+  (cytosol)

56. ISC Cysteine desulfuration (ICYSDS)
   L-Cysteine + IscS sulfur acceptor protein => L-Alanine + IscS with bound sulfur  (cytosol)
   Genes: WP_086499516.1 or WP_086501384.1

57. Molybdopterin adenylyltransferase (MPTAT), EC 2.7.7.75
   ATP + H+ + Molybdopterin => Adenylated molybdopterin + Diphosphate  (cytosol)
   Genes: WP_086502182.1

58. Bis-molybdenum cofactor synthase (BMOCOS)
   Molybdenum cofactor + Adenylated molybdopterin => AMP + Bis-molybdenum cofactor + Cu2+  (cytosol)
   Genes: WP_086502177.1

59. Bis-molybdopterin guanine dinucleotide synthase (single GDP) (BMOGDS1)
   Bis-molybdenum cofactor + GTP + H+ => Bis-molybdopterin mono-guanine dinucleotide + Diphosphate  (cytosol)
   Genes: WP_086502178.1

60. Bis-molybdopterin guanine dinucleotide synthase (BMOGDS2)
   Bis-molybdopterin mono-guanine dinucleotide + GTP + H+ => Bis-molybdopterin guanine dinucleotide + Diphosphate  (cytosol)
   Genes: WP_086502178.1

61. Molybdenum cofactor synthase (MOCOS)
   2 H+ + Molybdate + Adenylated molybdopterin => AMP + Cu2+ + H2O + Molybdenum cofactor  (cytosol)
   Genes: WP_086502177.1

62. 3,4-Dihydroxy-2-butanone-4-phosphate synthase (DB4PS), EC 4.1.99.12
   D-Ribulose 5-phosphate => 3,4-dihydroxy-2-butanone 4-phosphate + Formate + H+  (cytosol)
   Genes: WP_086502761.1

63. Riboflavin synthase (RBFSa), EC 2.5.1.78
   4-(1-D-Ribitylamino)-5-aminouracil + 3,4-dihydroxy-2-butanone 4-phosphate => 6,7-Dimethyl-8-(1-D-ribityl)lumazine + 2 H2O + Phosphate  (cytosol)
   Genes: WP_086499548.1 or WP_086502332.1

64. Riboflavin synthase (RBFSb), EC 2.5.1.9
   2 6,7-Dimethyl-8-(1-D-ribityl)lumazine => 4-(1-D-Ribitylamino)-5-aminouracil + Riboflavin  (cytosol)
   Genes: WP_086499548.1 or WP_086502332.1

65. Riboflavin kinase (RBFK), EC 2.7.1.26
   ATP + Riboflavin => ADP + FMN + H+  (cytosol)
   Genes: WP_086501349.1

66. FMN adenylyltransferase (FMNAT), EC 2.7.7.2
   ATP + FMN + H+ => FAD + Diphosphate  (cytosol)
   Genes: WP_086501349.1

67. FMN reductase (FMNRx), EC 1.5.1.42
   FMN + H+ + NADH => Reduced FMN + NAD+  (cytosol)
   Genes: WP_086499214.1

68. 1-hydroxy-2-methyl-2-(E)-butenyl 4-diphosphate reductase (dmpp) (DMPPS), EC 1.17.1.2
   H+ + 1-hydroxy-2-methyl-2-(E)-butenyl 4-diphosphate + NADH => Dimethylallyl diphosphate + H2O + NAD+  (cytosol)
   Genes: WP_086501686.1 or WP_086502155.1

69. Dimethylallyltranstransferase (DMATT), EC 2.5.1.1
   Dimethylallyl diphosphate + Isopentenyl diphosphate => Geranyl diphosphate + Diphosphate  (cytosol)
   Genes: WP_086500083.1 or WP_086503234.1

70. Geranyltranstransferase (GRTT), EC 2.5.1.10
   Geranyl diphosphate + Isopentenyl diphosphate => Farnesyl diphosphate + Diphosphate  (cytosol)
   Genes: WP_086500083.1 or WP_086503234.1

71. Octaprenyl pyrophosphate synthase (OCTDPS), EC 2.5.1.90
   Farnesyl diphosphate + 5 Isopentenyl diphosphate => All-trans-Octaprenyl diphosphate + 5 Diphosphate  (cytosol)
   Genes: WP_086500083.1

72. 1,4-dihydroxy-2-naphthoate octaprenyltransferase (DHNAOT)
   1,4-Dihydroxy-2-naphthoate + All-trans-Octaprenyl diphosphate => 2-Demethylmenaquinone 8 + CO2 + H+ + Diphosphate  (cytosol)
   Genes: WP_086498257.1

73. 1,4-dihydroxy-2-naphthoate octaprenyltransferase (DHNAOT4), EC 2.5.1.74
   1,4-Dihydroxy-2-naphthoate + H+ + All-trans-Octaprenyl diphosphate => 2-Demethylmenaquinol 8 + CO2 + Diphosphate  (cytosol)
   Genes: WP_086502369.1

74. S-adenosylmethione:2-demthylmenaquinole methyltransferase (menaquinone 8) (AMMQLT8), EC 2.1.1.163
   2-Demethylmenaquinol 8 + S-Adenosyl-L-methionine => S-Adenosyl-L-homocysteine + H+ + Menaquinol 8  (cytosol)
   Genes: WP_086500988.1 or WP_086502084.1

75. Undecaprenyl diphosphate synthase (UDCPDPS), EC 2.5.1, 2.5.1.31, 2.5.1.
   Farnesyl diphosphate + 8 Isopentenyl diphosphate => 8 Diphosphate + Undecaprenyl diphosphate  (cytosol)
   Genes: WP_086499903.1

76. Erythrose 4-phosphate dehydrogenase (E4PD), EC 1.2.1.72
   D-Erythrose 4-phosphate + H2O + NAD+ <=> 4-Phospho-D-erythronate + 2 H+ + NADH  (cytosol)
   Genes: WP_086501343.1 or WP_086503261.1

77. Erythronate 4-phosphate (4per) dehydrogenase (PERD), EC 1.1.1.290
   4-Phospho-D-erythronate + NAD+ <=> H+ + NADH + 2-Oxo-3-hydroxy-4-phosphobutanoate  (cytosol)
   Genes: WP_086502239.1

78. GDP diphosphokinase (GDPDPK), EC 2.7.6.5
   ATP + GDP => AMP + H+ + Guanosine 3',5'-bis(diphosphate)  (cytosol)
   Genes: WP_086501632.1

79. Guanosine-3',5'-bis(diphosphate) 3'-diphosphatase (PPGPPDP), EC 3.1.7.2
   H2O + Guanosine 3',5'-bis(diphosphate) => GDP + Diphosphate  (cytosol)
   Genes: WP_086499522.1

80. Glutathione hydralase (periplasmic) (GTHRDHpp), EC 3.4.19, 3.4.19.13
   Reduced glutathione + H2O => Cys-Gly + L-Glutamate  (periplasm)
   Genes: WP_086501012.1

81. GTP cyclohydrolase I (GTPCI), EC 3.5.4.16
   GTP + H2O => 2-Amino-4-hydroxy-6-(erythro-1,2,3-trihydroxypropyl)dihydropteridine triphosphate + Formate + H+  (cytosol)
   Genes: WP_086497988.1

82. Dihydroneopterin triphosphate pyrophosphatase (DNTPPA), EC 3.6.1.67
   2-Amino-4-hydroxy-6-(erythro-1,2,3-trihydroxypropyl)dihydropteridine triphosphate + H2O => Dihydroneopterin monophosphate + H+ + Diphosphate  (cytosol)
   Genes: WP_086500524.1 or WP_086500759.1 or WP_086502959.1

83. Dihydroneopterin monophosphate dephosphorylase (DNMPPA), EC 3.6.1.-
   Dihydroneopterin monophosphate + H2O => Dihydroneopterin + Phosphate  (cytosol)
   Genes: WP_086500759.1 or WP_086502959.1

84. Dihydroneopterin aldolase reversible (DHNPA2r), EC 4.1.2.25
   Dihydroneopterin <=> 6-hydroxymethyl dihydropterin + Glycolaldehyde  (cytosol)
   Genes: WP_086501704.1

85. 6-hydroxymethyl-dihydropterin pyrophosphokinase (HPPK2), EC 2.7.6.3
   6-hydroxymethyl dihydropterin + ATP => 6-hydroxymethyl-dihydropterin pyrophosphate + AMP + H+  (cytosol)
   Genes: WP_086502895.1

86. GTP cyclohydrolase II (25drapp) (GTPCII2), EC 3.5.4.25
   GTP + 3 H2O => 2,5-Diamino-6-(ribosylamino)-4-(3H)-pyrimidinone 5'-phosphate + Formate + 2 H+ + Diphosphate  (cytosol)
   Genes: WP_086502761.1

87. Diaminohydroxyphosphoribosylaminopryrimidine deaminase (25drapp) (DHPPDA2), EC 3.5.4.26
   2,5-Diamino-6-(ribosylamino)-4-(3H)-pyrimidinone 5'-phosphate + H+ + H2O => 5-Amino-6-(5'-phosphoribosylamino)uracil + Ammonium  (cytosol)
   Genes: WP_086500877.1

88. 5-amino-6-(5-phosphoribosylamino)uracil reductase (APRAUR), EC 1.1.1.193
   5-Amino-6-(5'-phosphoribosylamino)uracil + H+ + NADPH => 5-Amino-6-(5'-phosphoribitylamino)uracil + NADP+  (cytosol)
   Genes: WP_086500877.1 or (WP_086499548.1 and WP_086502332.1)

89. Pyrimidine phosphatase (PMDPHT), EC 3.1.3.-
   5-Amino-6-(5'-phosphoribitylamino)uracil + H2O => 4-(1-D-Ribitylamino)-5-aminouracil + Phosphate  (cytosol)
   Genes: WP_086503105.1 or (WP_086499548.1 and WP_086502332.1)

90. GTP diphosphokinase (GTPDPK), EC 2.7.6.5
   ATP + GTP => AMP + Guanosine 3'-diphosphate 5'-triphosphate + H+  (cytosol)
   Genes: WP_086501632.1

91. Guanosine 3'-diphosphate 5'-triphosphate 3'-diphosphatase (GDPTPDP), EC 3.1.7.2
   Guanosine 3'-diphosphate 5'-triphosphate + H2O => GTP + Diphosphate  (cytosol)
   Genes: WP_086499522.1

92. Guanosine-5'-triphosphate,3'-diphosphate diphosphatase (GTPDPDP), EC 3.6.1.40
   Guanosine 3'-diphosphate 5'-triphosphate + H2O => H+ + Phosphate + Guanosine 3',5'-bis(diphosphate)  (cytosol)
   Genes: WP_086499018.1

93. Isochorismate synthase (ICHORS), EC 5.4.4.2
   Chorismate <=> Isochorismate  (cytosol)
   Genes: WP_086497757.1

94. 1-hydroxy-2-methyl-2-(E)-butenyl 4-diphosphate reductase (ipdp) (IPDPS), EC 1.17.1.2
   H+ + 1-hydroxy-2-methyl-2-(E)-butenyl 4-diphosphate + NADH => H2O + Isopentenyl diphosphate + NAD+  (cytosol)
   Genes: WP_086501686.1 or WP_086502155.1

95. 3-methyl-2-oxobutanoate hydroxymethyltransferase (MOHMT), EC 2.1.2.11
   3-Methyl-2-oxobutanoate + H2O + 5,10-Methylenetetrahydrofolate => 2-Dehydropantoate + 5,6,7,8-Tetrahydrofolate  (cytosol)
   Genes: WP_086500120.1

96. 2-dehydropantoate 2-reductase (DPR), EC 1.1.1.169
   2-Dehydropantoate + H+ + NADPH => NADP+ + (R)-Pantoate  (cytosol)

97. NAD diphosphatase (NADDP), EC 3.6.1.9
   H2O + NAD+ => AMP + 2 H+ + NMN  (cytosol)
   Genes: WP_086501590.1

98. Nicotinamide-nucleotide adenylyltransferase (NMNAT), EC 2.7.7.18
   ATP + H+ + NMN => NAD+ + Diphosphate  (cytosol)
   Genes: WP_086500207.1 or WP_086500744.1

99. NAD kinase (NADK), EC 2.7.1.23
   ATP + NAD+ => ADP + H+ + NADP+  (cytosol)
   Genes: WP_086499428.1

100. NAD synthase (nh3) (NADS1), EC 6.3.1.5
   ATP + Deamino-NAD+ + Ammonium => AMP + H+ + NAD+ + Diphosphate  (cytosol)
   Genes: WP_086497828.1 or WP_086502362.1

101. Nicotinamidase (NNAM), EC 3.5.1.19
   H2O + Nicotinamide => Nicotinate + Ammonium  (cytosol)
   Genes: WP_086501812.1

102. Nicotinic acid mononucleotide pyrophosphorylase (NAMNPP), EC 6.3.4.21
   ATP + H2O + Nicotinate + 5-Phospho-alpha-D-ribose 1-diphosphate => ADP + Nicotinate D-ribonucleotide + Phosphate + Diphosphate  (cytosol)
   Genes: WP_086501811.1

103. Ribosylnicotinamide kinase (RNMK), EC 2.7.1.22
   ATP + N Ribosylnicotinamide C11H15N2O5 => ADP + H+ + NMN  (cytosol)
   Genes: WP_086500744.1

104. O-succinylbenzoate-CoA synthase (SUCBZS), EC 4.2.1.113
   2-Succinyl-6-hydroxy-2,4-cyclohexadiene-1-carboxylate => H2O + O-Succinylbenzoate  (cytosol)
   Genes: WP_086498679.1

105. O-succinylbenzoate-CoA ligase (SUCBZL), EC 6.2.1.26
   ATP + CoA + O-Succinylbenzoate => AMP + Diphosphate + O-Succinylbenzoyl-CoA  (cytosol)
   Genes: WP_086502658.1

106. Naphthoate synthase (NPHS), EC 4.1.3.36
   O-Succinylbenzoyl-CoA => CoA + 1,4-Dihydroxy-2-naphthoate  (cytosol)
   Genes: WP_086502685.1

107. Thiamine kinase (TMK), EC 2.7.1.89
   ATP + Thiamin => ADP + H+ + Thiamin monophosphate  (cytosol)

108. Thiamine-phosphate kinase (TMPK), EC 2.7.4.16
   ATP + Thiamin monophosphate => ADP + Thiamine diphosphate  (cytosol)
   Genes: WP_086497703.1

109. Iron-sulfur cluster damage (peroxide, spontaneous) (FESD1s)
   2 [4Fe-4S] iron-sulfur cluster + 2 H+ + Hydrogen peroxide => 2 [3Fe-4S] damaged iron-sulfur cluster + 2 Fe3+ + 2 H2O  (cytosol)
   Genes: none (spontaneous)

110. Iron-sulfur cluster repair (FESR)
   [3Fe-4S] damaged iron-sulfur cluster + Fe2+ => [4Fe-4S] iron-sulfur cluster  (cytosol)
   Genes: WP_086503090.1

Genes: WP_086500663.1, WP_086500522.1, WP_086501553.1, WP_086503391.1, WP_086502043.1, WP_086499748.1, WP_086500988.1, WP_086502084.1, WP_086500877.1, WP_086499548.1, WP_086502332.1, WP_086500942.1, WP_086502457.1, WP_086502177.1, WP_086502178.1, WP_086499048.1, WP_086502182.1, WP_086502183.1, WP_086498424.1, WP_086499895.1, WP_086502967.1, WP_086502761.1, WP_086502255.1, WP_086498020.1, WP_086498257.1, WP_086502369.1, WP_086501704.1, WP_086500083.1, WP_086503234.1, WP_086501686.1, WP_086502155.1, WP_086500759.1, WP_086502959.1, WP_086500524.1, WP_086499348.1, WP_086501071.1, WP_086500824.1, WP_086501343.1, WP_086503261.1, WP_086499256.1, WP_086503090.1, WP_086501349.1, WP_086499214.1, WP_086498002.1, WP_086501632.1, WP_086499522.1, WP_086498039.1, WP_086502054.1, WP_086502340.1, WP_086501481.1, WP_086501012.1, WP_086497781.1, WP_086497988.1, WP_086499018.1, WP_086501675.1, WP_086502866.1, WP_086502895.1, WP_086497757.1, WP_086499516.1, WP_086501384.1, WP_086501984.1, WP_086497715.1, WP_086500120.1, WP_086502180.1, WP_086501590.1, WP_086499428.1, WP_086497828.1, WP_086502362.1, WP_086501811.1, WP_086500207.1, WP_086500744.1, WP_086501812.1, WP_086499830.1, WP_086502685.1, WP_086500941.1, WP_086501548.1, WP_086502236.1, WP_086502040.1, WP_086500019.1, WP_086502239.1, WP_086503105.1, WP_086499774.1, WP_086500904.1, WP_086502140.1, WP_086502842.1, WP_086503044.1, WP_086500898.1, WP_086503164.1, WP_086503382.1, WP_086499631.1, WP_086499634.1, WP_086502658.1, WP_086498679.1, WP_086497703.1, WP_086499903.1, WP_086499316.1, WP_086502848.1